1,6-anhydro-N-acetylmuramate degradation in Cohnella endophytica

Class: Amino-sugar metabolism. Proteins placed by automatic annotation (unreviewed entries).

Member: anhydro-N-acetylmuramic acid kinase (EC 2.7.1.170). Genes: anmK (D7Z26_14530, A0A494XXX2)
  1,6-anhydro-N-acetyl-beta-muramate + ATP + H2O = N-acetyl-D-muramate 6-phosphate + ADP + H(+) [RHEA:24952]
